UMP biosynthesis via salvage pathway in Gracilinema caldarium DSM 7334

Class: Pyrimidine metabolism. Proteins placed by automatic annotation (unreviewed entries).

Sub-pathway: UMP from uridine
Step 1 of 1: uridine/cytidine kinase (EC 2.7.1.48). Genes: udk (Spica_2737, F8F143)
  uridine + ATP = UMP + ADP + H(+) [RHEA:16825]
  cytidine + ATP = CMP + ADP + H(+) [RHEA:24674]
